AGORA2 Bacillus cereus Rock3 28: Reactions with no subsystem
Organism: Bacillus cereus Rock3 28
25 reactions and 57 genes.

1. ATP synthase (four protons for one ATP) (ATPS4), EC 3.6.3.14
   ADP [cytosol] + 4 H+ [extracellular space] + phosphate [cytosol] -> ATP [cytosol] + H2O [cytosol] + 3 H+ [cytosol]
   Genes: Bacillus_cereus_Rock3_28__.RAST.CDS.5194 and unknown genes and (Bacillus_cereus_Rock3_28__.RAST.CDS.5200 or Bacillus_cereus_Rock3_28__.RAST.CDS.4750 or Bacillus_cereus_Rock3_28__.RAST.CDS.6650 or Bacillus_cereus_Rock3_28__.RAST.CDS.3222) and Bacillus_cereus_Rock3_28__.RAST.CDS.5192 and Bacillus_cereus_Rock3_28__.RAST.CDS.5193 and Bacillus_cereus_Rock3_28__.RAST.CDS.5195 and unknown gene and Bacillus_cereus_Rock3_28__.RAST.CDS.5196

2. cytochrome oxidase bd (ubiquinol-8: 2 protons) (CYTBD), EC 1.10.3.14
   2 H+ [cytosol] + 0.5 O2 [cytosol] + Ubiquinol-8 [cytosol] -> H2O [cytosol] + 2 H+ [extracellular space] + Ubiquinone-8 [cytosol]
   Genes: Bacillus_cereus_Rock3_28__.RAST.CDS.3427 or ((Bacillus_cereus_Rock3_28__.RAST.CDS.5125 or Bacillus_cereus_Rock3_28__.RAST.CDS.3869 or Bacillus_cereus_Rock3_28__.RAST.CDS.4716 or Bacillus_cereus_Rock3_28__.RAST.CDS.1841) and (Bacillus_cereus_Rock3_28__.RAST.CDS.4717 or Bacillus_cereus_Rock3_28__.RAST.CDS.1842 or Bacillus_cereus_Rock3_28__.RAST.CDS.5124)) or (unknown gene and Bacillus_cereus_Rock3_28__.RAST.CDS.4380 and unknown genes and Bacillus_cereus_Rock3_28__.RAST.CDS.1840 and Bacillus_cereus_Rock3_28__.RAST.CDS.1839 and unknown gene)

3. menaquinol oxidase (7:2 protons) (CYTB_B3), EC 1.10.3.12
   4 H+ [cytosol] + Menaquinol 7 [cytosol] + 0.5 O2 [cytosol] -> H2O [cytosol] + 4 H+ [extracellular space] + Menaquinone 7 [cytosol]
   Genes: Bacillus_cereus_Rock3_28__.RAST.CDS.665 and Bacillus_cereus_Rock3_28__.RAST.CDS.667 and Bacillus_cereus_Rock3_28__.RAST.CDS.668 and Bacillus_cereus_Rock3_28__.RAST.CDS.666

4. Cytochrome-c reductase (menaquinol 7: 3 protons) (CYOR3), EC 1.10.2.2
   2 Ferricytochrome c [cytosol] + H+ [cytosol] + Menaquinol 7 [cytosol] <-> 2 Ferrocytochrome C [cytosol] + 3 H+ [extracellular space] + Menaquinone 7 [cytosol]
   Genes: Bacillus_cereus_Rock3_28__.RAST.CDS.1512 and Bacillus_cereus_Rock3_28__.RAST.CDS.1514 and Bacillus_cereus_Rock3_28__.RAST.CDS.1513

5. cytochrome-c oxidase (2 protons) (CYO1b), EC 1.9.3.1
   2 Ferrocytochrome C + 2 H+ + 0.5 O2 -> 2 Ferricytochrome c + H2O  (cytosol)
   Genes: Bacillus_cereus_Rock3_28__.RAST.CDS.3747 or Bacillus_cereus_Rock3_28__.RAST.CDS.3750 or Bacillus_cereus_Rock3_28__.RAST.CDS.3748 or (Bacillus_cereus_Rock3_28__.RAST.CDS.6568 or Bacillus_cereus_Rock3_28__.RAST.CDS.3749)

6. cytochrome-c oxidase (H+/e- = 2) (CYOO3), EC 1.9.3.1
   2 Ferrocytochrome C [cytosol] + 6 H+ [cytosol] + 0.5 O2 [cytosol] -> 2 Ferricytochrome c [cytosol] + H2O [cytosol] + 4 H+ [extracellular space]
   Genes: Bacillus_cereus_Rock3_28__.RAST.CDS.3747 and Bacillus_cereus_Rock3_28__.RAST.CDS.3748 and Bacillus_cereus_Rock3_28__.RAST.CDS.3750 and (Bacillus_cereus_Rock3_28__.RAST.CDS.3749 or Bacillus_cereus_Rock3_28__.RAST.CDS.6568)

7. FMNH2-dependent monooxygenase (FDMO), EC 1.14.14.5
   Reduced FMN + Isethionic acid + O2 -> FMN + glycolaldehyde + H2O + H+ + Sulfite  (cytosol)
   Genes: Bacillus_cereus_Rock3_28__.RAST.CDS.2652

8. FMNH2-dependent monooxygenase (methanesulfonate) (FDMO2), EC 1.14.14.34, 1.14.14.5, 1.14.14.
   Reduced FMN + methanesulfonate + O2 -> formaldehyde + FMN + H2O + H+ + Sulfite  (cytosol)
   Genes: Bacillus_cereus_Rock3_28__.RAST.CDS.2652

9. FMNH2-dependent monooxygenase (ethanesulfonate) (FDMO3)
   ethanesulfonate + Reduced FMN + O2 -> Acetaldehyde + FMN + H2O + H+ + Sulfite  (cytosol)
   Genes: Bacillus_cereus_Rock3_28__.RAST.CDS.2652

10. FMNH2-dependent monooxygenase (butanesulfonate) (FDMO4), EC 1.14.14.5
   butanesulfonate + Reduced FMN + O2 -> Butanal + FMN + H2O + H+ + Sulfite  (cytosol)
   Genes: Bacillus_cereus_Rock3_28__.RAST.CDS.2652

11. FMN-dependent monooxygenase (hexanesulfonate) (FDMO5)
   Reduced FMN + hexanesulfonate + O2 -> FMN + H2O + H+ + hexanal + Sulfite  (cytosol)
   Genes: Bacillus_cereus_Rock3_28__.RAST.CDS.2652

12. FMNH2-dependent monooxygenase (sulfoacetate) (FDMO6)
   Reduced FMN + O2 + sulfoacetate -> FMN + glyoxylate + H2O + H+ + Sulfite  (cytosol)
   Genes: Bacillus_cereus_Rock3_28__.RAST.CDS.2652

13. hydrogenase (ubiquinone-8: 2 protons) (HYD1), EC 1.12.99.6
   Hydrogen [cytosol] + 2 H+ [cytosol] + Ubiquinone-8 [cytosol] -> 2 H+ [extracellular space] + Ubiquinol-8 [cytosol]
   Genes: unknown genes and Bacillus_cereus_Rock3_28__.RAST.CDS.6259 and (Bacillus_cereus_Rock3_28__.RAST.CDS.4717 or Bacillus_cereus_Rock3_28__.RAST.CDS.1842 or Bacillus_cereus_Rock3_28__.RAST.CDS.5124) and unknown genes and Bacillus_cereus_Rock3_28__.RAST.CDS.5734 and unknown gene

14. NADH dehydrogenase (ubiquinone-8 ) (NADH5), EC 1.6.5.3
   H+ + NADH + Ubiquinone-8 -> NAD+ + Ubiquinol-8  (cytosol)
   Genes: Bacillus_cereus_Rock3_28__.RAST.CDS.4850 or Bacillus_cereus_Rock3_28__.RAST.CDS.4976 or Bacillus_cereus_Rock3_28__.RAST.CDS.1116 or Bacillus_cereus_Rock3_28__.RAST.CDS.4838

15. NADH dehydrogenase (ubiquinone-8 & 3.5 protons) (NADH6), EC 1.6.5.3
   4.5 H+ [cytosol] + NADH [cytosol] + Ubiquinone-8 [cytosol] -> 3.5 H+ [extracellular space] + NAD+ [cytosol] + Ubiquinol-8 [cytosol]
   Genes: Bacillus_cereus_Rock3_28__.RAST.CDS.1883 or (Bacillus_cereus_Rock3_28__.RAST.CDS.5178 and Bacillus_cereus_Rock3_28__.RAST.CDS.5181 and Bacillus_cereus_Rock3_28__.RAST.CDS.5184 and Bacillus_cereus_Rock3_28__.RAST.CDS.5177 and Bacillus_cereus_Rock3_28__.RAST.CDS.5188 and Bacillus_cereus_Rock3_28__.RAST.CDS.5180 and Bacillus_cereus_Rock3_28__.RAST.CDS.5183 and Bacillus_cereus_Rock3_28__.RAST.CDS.5185 and Bacillus_cereus_Rock3_28__.RAST.CDS.5179 and Bacillus_cereus_Rock3_28__.RAST.CDS.5182 and unknown gene and Bacillus_cereus_Rock3_28__.RAST.CDS.5187 and unknown genes

16. NADH dehydrogenase (demethylmenaquinone-8 & 2.8 protons) (NADH8), EC 1.6.5.3
   2-Demethylmenaquinone 8 [cytosol] + 3.8 H+ [cytosol] + NADH [cytosol] -> 2-Demethylmenaquinol 8 [cytosol] + 2.8 H+ [extracellular space] + NAD+ [cytosol]
   Genes: Bacillus_cereus_Rock3_28__.RAST.CDS.1883

17. NADH dehydrogenase (demethylmenaquinone-8 & 0 protons) (NADH9), EC 1.6.5.3
   2-Demethylmenaquinone 8 + H+ + NADH -> 2-Demethylmenaquinol 8 + NAD+  (cytosol)
   Genes: Bacillus_cereus_Rock3_28__.RAST.CDS.4838 or Bacillus_cereus_Rock3_28__.RAST.CDS.1116 or Bacillus_cereus_Rock3_28__.RAST.CDS.4976 or Bacillus_cereus_Rock3_28__.RAST.CDS.4850

18. Nitrate reductase (Ubiquinol-8) (NO3R1), EC 1.7.99.4
   2 H+ [cytosol] + Nitrate [cytosol] + Ubiquinol-8 [cytosol] -> H2O [cytosol] + 2 H+ [extracellular space] + Nitrite [cytosol] + Ubiquinone-8 [cytosol]
   Genes: Bacillus_cereus_Rock3_28__.RAST.CDS.1959 and Bacillus_cereus_Rock3_28__.RAST.CDS.1957 and Bacillus_cereus_Rock3_28__.RAST.CDS.1958 and Bacillus_cereus_Rock3_28__.RAST.CDS.1960

19. nitrite Reductase (NADH) (NTRIR2x), EC 1.7.1.15
   5 H+ + 3 NADH + Nitrite -> 2 H2O + 3 NAD+ + Ammonium  (cytosol)
   Genes: unknown gene and Bacillus_cereus_Rock3_28__.RAST.CDS.2006 and Bacillus_cereus_Rock3_28__.RAST.CDS.2007

20. Nitrite reductase (NADP) (NTRIR2y), EC 1.7.1.4
   5 H+ + 3 NADPH + Nitrite -> 2 H2O + 3 NADP+ + Ammonium  (cytosol)
   Genes: Bacillus_cereus_Rock3_28__.RAST.CDS.2006 or Bacillus_cereus_Rock3_28__.RAST.CDS.2007

21. cytochrome oxidase bd (menaquinol-8: 2 protons) (CYTBD2), EC 1.10.3.12
   2 H+ [cytosol] + Menaquinol 8 [cytosol] + 0.5 O2 [cytosol] -> H2O [cytosol] + 2 H+ [extracellular space] + Menaquinone 8 [cytosol]
   Genes: (Bacillus_cereus_Rock3_28__.RAST.CDS.1842 or Bacillus_cereus_Rock3_28__.RAST.CDS.5124 or Bacillus_cereus_Rock3_28__.RAST.CDS.4717) or (Bacillus_cereus_Rock3_28__.RAST.CDS.4716 or Bacillus_cereus_Rock3_28__.RAST.CDS.1841 or Bacillus_cereus_Rock3_28__.RAST.CDS.5125 or Bacillus_cereus_Rock3_28__.RAST.CDS.3869) or Bacillus_cereus_Rock3_28__.RAST.CDS.4380 or Bacillus_cereus_Rock3_28__.RAST.CDS.3427

22. NADH dehydrogenase (menaquinone-8 & 0 protons) (NADH10), EC 1.6.5.3
   H+ + Menaquinone 8 + NADH -> Menaquinol 8 + NAD+  (cytosol)
   Genes: Bacillus_cereus_Rock3_28__.RAST.CDS.4976 or Bacillus_cereus_Rock3_28__.RAST.CDS.4850 or Bacillus_cereus_Rock3_28__.RAST.CDS.4838 or Bacillus_cereus_Rock3_28__.RAST.CDS.1116

23. Nitrate reductase (Menaquinol-8) (NO3R2), EC 1.7.99.4
   2 H+ [cytosol] + Menaquinol 8 [cytosol] + Nitrate [cytosol] -> H2O [cytosol] + 2 H+ [extracellular space] + Menaquinone 8 [cytosol] + Nitrite [cytosol]
   Genes: Bacillus_cereus_Rock3_28__.RAST.CDS.2006 or (Bacillus_cereus_Rock3_28__.RAST.CDS.1958 and Bacillus_cereus_Rock3_28__.RAST.CDS.1960 and Bacillus_cereus_Rock3_28__.RAST.CDS.1959 and Bacillus_cereus_Rock3_28__.RAST.CDS.1957)

24. NADH dehydrogenase (menaquinone-8 & 2 protons) (NADH7), EC 1.6.5.3
   3 H+ [cytosol] + Menaquinone 8 [cytosol] + NADH [cytosol] -> 2 H+ [extracellular space] + Menaquinol 8 [cytosol] + NAD+ [cytosol]
   Genes: Bacillus_cereus_Rock3_28__.RAST.CDS.1883

25. bio1
   0.0030965 10-Formyltetrahydrofolate + 0.0030965 2-Demethylmenaquinone 8 + 0.0030965 5-Methyltetrahydrofolate + 0.0030965 acyl carrier protein + 0.025011 Peptidoglycan polymer (n subunits) + 0.0030965 Adenosylcobalamin + 0.42793 L-alanine + 0.0030965 S-Adenosyl-L-methionine + 0.2467 L-arginine + 0.20083 L-asparagine + 0.20083 L-aspartate + 40.1102 ATP + 0.0030965 calcium(2+) + 0.0030965 Chloride + 0.010648 cardiolipin (tetraoctadecanoyl, n-C18:0) + 0.010648 cardiolipin (14-methyl-hexadecanoyl, anteiso-C17) + 0.010648 cardiolipin (15-methyl-hexadecanoyl, iso-C17) + 0.0030965 CoA + 0.0030965 Co2+ + 0.084104 CTP + 0.0030965 Cu2+ + 0.076147 L-cysteine + 0.020816 dATP + 0.01123 dCTP + 0.01123 dGTP + DNA replication + 0.020816 dTTP + 0.0030965 FAD + 0.0030965 Fe2+ + 0.0030965 Fe3+ + 0.21909 L-glutamine + 0.21909 L-glutamate + 0.50987 Glycine + 0.001806 glycerol teichoic acid (n=45), linked, unsubstituted + 0.001806 glycerol teichoic acid (n=45), linked, D-ala substituted + 0.001806 glycerol teichoic acid (n=45), linked, glucose substituted + 0.0030965 Reduced glutathione + 0.13541 GTP + 35.5403 H2O + 0.079264 L-histidine + 0.2418 L-isoleucine + 0.0030965 potassium + 0.37539 L-leucine + 0.28544 L-lysine + 0.1278 L-methionine + 0.0030965 magnesium + 0.0030965 Mn2+ + 0.0030965 Menaquinone 8 + 0.0030965 NAD+ + 0.0030965 NADP+ + 0.010648 phosphatidylethanolamine (dioctadecanoyl, n-C18:0) + 0.010648 Phosphatidylethanolamine (14-methyl-hexadecanoyl, anteiso-C17) + 0.010648 Phosphatidylethanolamine (15-methyl-hexadecanoyl, iso-C17) + 0.010648 Phosphatidylglycerol (dioctadecanoyl, n-C18:0) + 0.010648 Phosphatidylglycerol (14-methyl-hexadecanoyl, anteiso-C17) + 0.010648 Phosphatidylglycerol (15-methyl-hexadecanoyl, iso-C17) + 0.15452 L-phenylalanine + 0.0030965 Protoheme + 0.18435 L-proline + Protein biosynthesis + 0.0030965 Putrescine + 0.0030965 Pyridoxal 5-phosphate + 0.0030965 Ubiquinone-8 + 0.0030965 Riboflavin + RNA transcription + 0.17946 L-serine + 0.0030965 Siroheme + 0.0030965 sulfate + 0.0030965 Spermidine + 0.001885 minor teichoic acid (acetylgalactosamine glucose phosphate, n=30) + 0.0030965 5,6,7,8-Tetrahydrofolate + 0.0030965 Thiamine diphosphate + 0.21107 L-threonine + 0.047202 L-tryptophan + 0.12068 L-tyrosine + 0.025011 Undecaprenyl diphosphate + 0.090832 UTP + 0.35223 L-valine + 0.0030965 Zinc -> 0.025011 Peptidoglycan polymer (n-1 subunits) + 40 ADP + 0.0030965 apoprotein + Produced biomass + 0.0030965 Cobinamide + 0.0030965 5,6-Dimethylbenzimidazole + 40 H+ + 39.9969 phosphate + 0.48461 Diphosphate  (cytosol)

Genes: Bacillus_cereus_Rock3_28__.RAST.CDS.5194, Bacillus_cereus_Rock3_28__.RAST.CDS.5200, Bacillus_cereus_Rock3_28__.RAST.CDS.4750, Bacillus_cereus_Rock3_28__.RAST.CDS.6650, Bacillus_cereus_Rock3_28__.RAST.CDS.3222, Bacillus_cereus_Rock3_28__.RAST.CDS.5192, Bacillus_cereus_Rock3_28__.RAST.CDS.5193, Bacillus_cereus_Rock3_28__.RAST.CDS.5195, Bacillus_cereus_Rock3_28__.RAST.CDS.5196, Bacillus_cereus_Rock3_28__.RAST.CDS.3747, Bacillus_cereus_Rock3_28__.RAST.CDS.3750, Bacillus_cereus_Rock3_28__.RAST.CDS.3748, Bacillus_cereus_Rock3_28__.RAST.CDS.6568, Bacillus_cereus_Rock3_28__.RAST.CDS.3749, Bacillus_cereus_Rock3_28__.RAST.CDS.1512, Bacillus_cereus_Rock3_28__.RAST.CDS.1514, Bacillus_cereus_Rock3_28__.RAST.CDS.1513, Bacillus_cereus_Rock3_28__.RAST.CDS.3427, Bacillus_cereus_Rock3_28__.RAST.CDS.5125, Bacillus_cereus_Rock3_28__.RAST.CDS.3869, Bacillus_cereus_Rock3_28__.RAST.CDS.4716, Bacillus_cereus_Rock3_28__.RAST.CDS.1841, Bacillus_cereus_Rock3_28__.RAST.CDS.4717, Bacillus_cereus_Rock3_28__.RAST.CDS.1842, Bacillus_cereus_Rock3_28__.RAST.CDS.5124, Bacillus_cereus_Rock3_28__.RAST.CDS.4380, Bacillus_cereus_Rock3_28__.RAST.CDS.1840, Bacillus_cereus_Rock3_28__.RAST.CDS.1839, Bacillus_cereus_Rock3_28__.RAST.CDS.665, Bacillus_cereus_Rock3_28__.RAST.CDS.667, Bacillus_cereus_Rock3_28__.RAST.CDS.668, Bacillus_cereus_Rock3_28__.RAST.CDS.666, Bacillus_cereus_Rock3_28__.RAST.CDS.2652, Bacillus_cereus_Rock3_28__.RAST.CDS.6259, Bacillus_cereus_Rock3_28__.RAST.CDS.5734, Bacillus_cereus_Rock3_28__.RAST.CDS.4976, Bacillus_cereus_Rock3_28__.RAST.CDS.4850, Bacillus_cereus_Rock3_28__.RAST.CDS.4838, Bacillus_cereus_Rock3_28__.RAST.CDS.1116, Bacillus_cereus_Rock3_28__.RAST.CDS.1883, Bacillus_cereus_Rock3_28__.RAST.CDS.5178, Bacillus_cereus_Rock3_28__.RAST.CDS.5181, Bacillus_cereus_Rock3_28__.RAST.CDS.5184, Bacillus_cereus_Rock3_28__.RAST.CDS.5177, Bacillus_cereus_Rock3_28__.RAST.CDS.5188, Bacillus_cereus_Rock3_28__.RAST.CDS.5180, Bacillus_cereus_Rock3_28__.RAST.CDS.5183, Bacillus_cereus_Rock3_28__.RAST.CDS.5185, Bacillus_cereus_Rock3_28__.RAST.CDS.5179, Bacillus_cereus_Rock3_28__.RAST.CDS.5182, Bacillus_cereus_Rock3_28__.RAST.CDS.5187, Bacillus_cereus_Rock3_28__.RAST.CDS.1959, Bacillus_cereus_Rock3_28__.RAST.CDS.1957, Bacillus_cereus_Rock3_28__.RAST.CDS.1958, Bacillus_cereus_Rock3_28__.RAST.CDS.1960, Bacillus_cereus_Rock3_28__.RAST.CDS.2006, Bacillus_cereus_Rock3_28__.RAST.CDS.2007